MapMan bin: Protein modification > phosphorylation > protein serine/threonine phosphatase superfamily > PPP Fe-Zn-dependent phosphatase families > PP4-class phosphatase complex
Species: Magnolia biondii
Database: MapMan bin assignment (PLAZA 5.0)
Identifier: 18.4.25.1.3
Parent bin: Protein modification > phosphorylation > protein serine/threonine phosphatase superfamily > PPP Fe-Zn-dependent phosphatase families
Child terms with annotated genes: Protein modification > phosphorylation > protein serine/threonine phosphatase superfamily > PPP Fe-Zn-dependent phosphatase families > PP4-class phosphatase complex > catalytic component PP4c (1); Protein modification > phosphorylation > protein serine/threonine phosphatase superfamily > PPP Fe-Zn-dependent phosphatase families > PP4-class phosphatase complex > regulatory component PP4R2L (1)

Protein modification > phosphorylation > protein serine/threonine phosphatase superfamily > PPP Fe-Zn-dependent phosphatase families > PP4-class phosphatase complex > catalytic component PP4c (1):
MBI19_g29427_MAGBIO

Protein modification > phosphorylation > protein serine/threonine phosphatase superfamily > PPP Fe-Zn-dependent phosphatase families > PP4-class phosphatase complex > regulatory component PP4R2L (1):
MBI06_g08525_MAGBIO
